5-deoxystrigol biosynthesis

Organism: Capsicum annuum
Source: CannuumCyc enzyme list, placed on PMN pathways by enzyme name (computationally predicted pathway/genome database)

Reactions in order:
1. β-carotene <=> 9-cis-β-carotene (EC 5.2.1.14; RXN-13641)
   enzyme: beta-carotene isomerase, encoded by CA01g34730, CA06g27360, CA03g09640
2. 9-cis-β-carotene + dioxygen => 9-cis-10'-apo-β-carotenal + β-ionone (EC 1.13.11.68; RXN-13642)
   enzyme: 9-cis-beta-carotene 9',10'-cleavage dioxygenase, encoded by CA00g32540
3. 9-cis-10'-apo-β-carotenal + 2 dioxygen => carlactone + (2E,4E,6E)-7-hydroxy-4-methylhepta-2,4,6-trienal (EC 1.13.11.69; RXN-13643)
   no enzyme is linked to this step in the database
4. carlactone + dioxygen + an oxidized electron carrier => carlactone carboxylate + a reduced two electron carrier + H+ (RXN-13644)
   no enzyme is linked to this step in the database
5. carlactone carboxylate + an oxidized electron carrier + H+ => (+)-5-deoxystrigol + a reduced two electron carrier (RXN-13645)
   no enzyme is linked to this step in the database

Genes (4): CA01g34730, CA06g27360, CA03g09640, CA00g32540

Identifier: PWY-7101
Pathway class: Plant Hormone Biosynthesis
Linked pathways: β-carotene -> β-carotene biosynthesis
Evidence in the reference record: computational

Summary (from the reference record of this pathway):
General Background Strigolactones are plant hormones that stimulate the branching and growth of symbiotic arbuscular mycorrhizal fungi, but inhibit plant shoot branching. They promote the probability of establishment of a symbiotic association between the plant and the fungi. The first strigolactone ((+)-strigol) was described from Gossypium hirsutum (cotton) infected by the root parasitic weeds Striga (witchweed) (hence the name). It has been shown that the seeds of the parasites germinated only if they were exposed to stimulant molecules present in the root exudate of the host. Although the nature of strigol was not understood at the time, it was observed that it was active at hormonal levels [PMID 17780042]. Discovery of additional strigolactones from other plants followed, such as sorgolactone from Sorghum bicolor, alectrol from Vigna unguiculata and (+)-orobanchol from Trifolium pratense (red clover). The real purpose of strigolactones, which was understood 40 years after the discovery of strigol, is to promote the formation of symbiotic associations known as arbuscular mycorrhiza, which consist of close interaction between the plants roots and Glomeromycota fungi [PMID 15944706, 16574693]. Arbuscular mycorrhiza, which are found in more than 80% of higher plant species, are one of the most ancient symbioses of land plants. The fungi acquire and deliver nutrients to the plants, which in return provide the fungi with carbohydrates produced by photosynthesis [PMID 15944687]. The lactones induce extensive hyphal branching in germinating spores of the fungi, which increases the chance of contact with the root and subsequently infecting it. The branching phenomenon has been known for more than 30 years before the identity of the chemical signal that promotes it has been traced to strigolactone. Since strigolactones are very labile and active at concentrations as low as picomolar, they are active only in close proximity to potential host roots, ensuring successful interaction between the fungi and the roots. About This Pathway Although the involvement of several dioxygenases in the pathway has been found earlier, full understanding of the earlier steps of the pathway leading to strigolactones biosynthesis was obtained only in 2012 [PMID 22422982]. The first committed step is catalyzed by a β-carotene isomerase, which converts the all-trans version of β-carotene to 9-cis-β-carotene. A dioxygenase, encoded by the CCD7 gene, cleaves this molecule between the 10' and 9' positions, producing 9-cis-10'-apo-β-carotenal (and releasing β-ionone). The key enzyme of the pathway, encoded by the CCD8 gene, catalyzes a complex reaction that involves the incorporation of two oxygen molecules and complete rearrangement, resulting in carlactone, a precursor of strigolactones that already contains some of the important structural features [PMID 22422982]. While the later steps of the pathway are not known yet, it has been proposed that only two additional steps may be necessary to obtain the synthesis of (+)-5-deoxystrigol [PMID 22422982].
